Pathway: Phosphotransferase system (PTS) - Planococcus rifietoensis
KEGG pathway prt02060
Organism: Planococcus rifietoensis (Prokaryotes > Bacteria > Bacilli > Planococcus)
Derived from the reference map by orthology, which does not show that the pathway is active here.
Class: Environmental Information Processing > Membrane transport

Interactions and regulation (reference wiring, genes placed by orthology):
* Key: -> activation, -| inhibition, => induced expression, =| repressed expression, --- binding, -+- dissociation, ..> indirect effect, -/- lost interaction, ... state change.
* AUC31_01395 [ptsI]/AUC31_15165 [ptsI] -> AUC31_01400 [ptsH] group (AUC31_01400 [ptsH], AUC31_01420 [ptsH], AUC31_15040 [ptsH], AUC31_15170 [ptsH]) (phosphorylation)
* AUC31_01400 [ptsH] group -> AUC31_15020 [nagE]; AUC31_06655 [bglF]; AUC31_15175 [mtlA]; the complex of AUC31_02145 [srlE] + AUC31_02140 [srlB] + AUC31_02150 [srlA]; the complex of AUC31_14610 [ulaA] + AUC31_14615 [ulaB]; AUC31_06620 [ptsG] (phosphorylation)
* AUC31_06620 [ptsG] is linked to D-Glucose 6-phosphate (relation type not given)
* AUC31_15020 [nagE] is linked to N-Acetyl-D-glucosamine 6-phosphate (relation type not given)
* AUC31_06655 [bglF] is linked to Arbutin 6-phosphate/Salicin 6-phosphate (relation type not given)
* The complex of AUC31_02145 [srlE] + AUC31_02140 [srlB] + AUC31_02150 [srlA] is linked to Sorbitol 6-phosphate (relation type not given)
* AUC31_15175 [mtlA] is linked to D-Mannitol 1-phosphate (relation type not given)
* The complex of AUC31_14610 [ulaA] + AUC31_14615 [ulaB] is linked to L-Ascorbate 6-phosphate (relation type not given)
* AUC31_01400 [ptsH] group -> AUC31_01415 [fruA] (phosphorylation)
* AUC31_01410 [fruK] is linked to beta-D-Fructose 1,6-bisphosphate (relation type not given)
* N-Acetyl-D-glucosamine is linked to AUC31_15020 [nagE] (relation type not given)
* D-Glucose/D-Glucoside is linked to AUC31_06620 [ptsG] (relation type not given)
* Arbutin/Salicin is linked to AUC31_06655 [bglF] (relation type not given)
* D-Sorbitol is linked to the complex of AUC31_02145 [srlE] + AUC31_02140 [srlB] + AUC31_02150 [srlA] (relation type not given)
* Mannitol is linked to AUC31_15175 [mtlA] (relation type not given)
* Ascorbate is linked to the complex of AUC31_14610 [ulaA] + AUC31_14615 [ulaB] (relation type not given)

Genes:
* AUC31_01395: phosphoenolpyruvate--protein phosphotransferase [K08483; EC 2.7.3.9]
* AUC31_15165: phosphoenolpyruvate--protein phosphotransferase [K08483; EC 2.7.3.9]
* AUC31_01400: phosphocarrier protein HPr [K02784]
* AUC31_01420: hypothetical protein [K02784]
* AUC31_15040: phosphocarrier protein HPr [K02784]
* AUC31_15170: phosphocarrier protein HPr [K02784]
* AUC31_06620: PTS glucose transporter subunit IICBA [K20118; EC 2.7.1.199]
* AUC31_15020: PTS N-acetyl glucosamine transporter subunit IIABC [K02804; EC 2.7.1.193]
* AUC31_06655: PTS beta-glucoside transporter subunit EIIBCA [K02757; EC 2.7.1.-]
* AUC31_15175: PTS mannitol transporter subunit IIABC [K02800; EC 2.7.1.197]
* AUC31_02140: PTS glucose transporter subunit IIABC [K02781; EC 2.7.1.198]
* AUC31_02145: PTS sorbitol transporter subunit IIB [K02782; EC 2.7.1.198]
* AUC31_02150: PTS sorbitol transporter subunit IIC [K02783]
* AUC31_14615: PTS lactose transporter subunit IIB [K02822; EC 2.7.1.194]
* AUC31_14610: PTS beta-glucoside transporter subunit IIBC [K03475]
* AUC31_01415: PTS fructose transporter subunit IIA [K02770; EC 2.7.1.202]
* AUC31_01410: 1-phosphofructokinase [K00882; EC 2.7.1.56]
